# Sphingolipid metabolism - Ahaetulla prasina (Asian vine snake)
KEGG pathway apri00600
Organism: Ahaetulla prasina (Asian vine snake) (Eukaryotes > Animals > Reptiles > Squamata)
The steps and any description are KEGG's general ones. This genome's genes are matched to them by orthology.
Class: Metabolism > Lipid metabolism

## Sphingosine biosynthesis (module M00099, complete in this genome)
1. Palmitoyl-CoA => 3-Dehydrosphinganine. Palmitoyl-CoA + L-Serine <=> 3-Dehydrosphinganine + CoA + CO2 (R01281, EC 2.3.1.50). Catalysed by serine palmitoyltransferase: SPTLC2 (131187802), SPTLC1 (131191392), SPTLC3 (131197500).
2. 3-Dehydrosphinganine => Sphinganine. Sphinganine + NADP+ <=> 3-Dehydrosphinganine + NADPH + H+ (R02978, EC 1.1.1.102). Catalysed by 3-dehydrosphinganine reductase: KDSR (131195634).
3. Sphinganine => Dihydroceramide. Acyl-CoA + Sphinganine <=> CoA + Dihydroceramide (R06517, EC 2.3.1.291, 2.3.1.297, 2.3.1.298, 2.3.1.299). Catalysed by sphingoid base N-stearoyltransferase: CERS1 (131188293); sphingoid base N-palmitoyltransferase: CERS5 (131190826), CERS6 (131202319); very-long-chain ceramide synthase: CERS2 (131186542), 131188403, CERS4 (131188429); very-long-chain ceramide synthase / ultra-long-chain ceramide synthase: CERS3 (131184918).
4. Dihydroceramide => N-Acylsphingosine. Dihydroceramide + 2 Ferrocytochrome b5 + Oxygen + 2 H+ <=> N-Acylsphingosine + 2 Ferricytochrome b5 + 2 H2O (R06519, EC 1.14.19.17). Catalysed by sphingolipid 4-desaturase/C4-monooxygenase: DEGS2 (131187912), DEGS1 (131189350).
5. N-Acylsphingosine => Sphingosine. N-Acylsphingosine + H2O <=> Fatty acid + Sphingosine (R01494, EC 3.5.1.23). Catalysed by alkaline ceramidase: ACER1 (131188443), ACER2 (131191730); acid ceramidase: ASAH1 (131202925); neutral ceramidase: ASAH2 (131200389).

## Lactosylceramide biosynthesis (module M00066, complete in this genome)
1. N-Acylsphingosine => Glucosylceramide. UDP-glucose + N-Acylsphingosine <=> UDP + Glucosylceramide (R01497, EC 2.4.1.80). Catalysed by ceramide glucosyltransferase: UGCG (131192018).
2. Glucosylceramide => Lactosylceramide. Glucosylceramide + UDP-alpha-D-galactose <=> Lactosylceramide + UDP (R03354, EC 2.4.1.274). Catalysed by beta-1,4-galactosyltransferase 6: B4GALT6 (131195109); beta-1,4-galactosyltransferase 5: B4GALT5 (131195878).

## Sphingosine degradation (module M00100, complete in this genome)
1. Sphingosine => Sphingosine 1-phosphate. Sphingosine + ATP <=> Sphingosine 1-phosphate + ADP (R01926, EC 2.7.1.91). Catalysed by sphingosine kinase: SPHK1 (131191118), SPHK2 (131197078).
2. Sphingosine 1-phosphate => Ethanolamine phosphate. Sphingosine 1-phosphate <=> Ethanolamine phosphate + Hexadecenal (R06516, EC 4.1.2.27). Catalysed by sphinganine-1-phosphate aldolase: SGPL1 (131200721).

## Sulfoglycolipids biosynthesis, ceramide/1-alkyl-2-acylglycerol => sulfatide/seminolipid (module M00067, complete in this genome)
1. N-Acylsphingosine => Galactosylceramide. UDP-alpha-D-galactose + N-Acylsphingosine <=> UDP + Galactosylceramide (R01500, EC 2.4.1.47). Catalysed by ceramide galactosyltransferase: UGT8 (131203332).
2. Galactosylceramide => Sulfatide. 3'-Phosphoadenylyl sulfate + Galactosylceramide <=> Adenosine 3',5'-bisphosphate + Sulfatide (R04017, EC 2.8.2.11). Catalysed by galactosylceramide sulfotransferase: GAL3ST1 (131185508).
3. New starting compound: 1-Alkyl-2-acylglycerol => Galactosyl-1-alkyl-2-acylglycerol. 1-Alkyl-2-acylglycerol + UDP-alpha-D-galactose <=> Galactosyl-1-alkyl-2-acylglycerol + UDP (R10804, EC 2.4.1.47). Catalysed by ceramide galactosyltransferase: UGT8.
4. Galactosyl-1-alkyl-2-acylglycerol => Seminolipid. 3'-Phosphoadenylyl sulfate + Galactosyl-1-alkyl-2-acylglycerol <=> Adenosine 3',5'-bisphosphate + Seminolipid (R10805, EC 2.8.2.11). Catalysed by galactosylceramide sulfotransferase: GAL3ST1.

## Further reactions
* Dihydroceramide => Sphinganine. Dihydroceramide + H2O <=> Fatty acid + Sphinganine (R06518, EC 3.5.1.23). Catalysed by dihydroceramidase: ACER3 (131199385); acid ceramidase: ASAH1; neutral ceramidase: ASAH2.
* Sphinganine => Sphinganine 1-phosphate. ATP + Sphinganine <=> ADP + Sphinganine 1-phosphate (R02976, EC 2.7.1.91). Catalysed by sphingosine kinase: SPHK1, SPHK2.
* Sphinganine 1-phosphate => Ethanolamine phosphate. Sphinganine 1-phosphate <=> Ethanolamine phosphate + Hexadecanal (R02464, EC 4.1.2.27). Catalysed by sphinganine-1-phosphate aldolase: SGPL1.
* Sphinganine 1-phosphate => Sphinganine. Sphinganine 1-phosphate + H2O <=> Sphinganine + Orthophosphate (R06520, EC 3.1.3.4). Catalysed by phospholipid phosphatase: PLPP2 (131188359), 131190639, PLPP3 (131194295); sphingosine-1-phosphate phosphatase 1: SGPP1 (131188001); sphingosine-1-phosphate phosphotase 2: SGPP2 (131200652).
* Phytoceramide => Phytosphingosine. Phytoceramide + H2O <=> Fatty acid + Phytosphingosine (R06528, EC 3.5.1.23). Catalysed by acid ceramidase: ASAH1; neutral ceramidase: ASAH2.
* N-Acylsphingosine => Ceramide 1-phosphate. ATP + N-Acylsphingosine <=> ADP + Ceramide 1-phosphate (R01495, EC 2.7.1.138). Catalysed by ceramide kinase: 131191443, CERK (131202055).
* Ceramide 1-phosphate => N-Acylsphingosine. Ceramide 1-phosphate + H2O <=> N-Acylsphingosine + Orthophosphate (R06522, EC 3.1.3.4). Catalysed by phospholipid phosphatase: PLPP2, 131190639, PLPP3; sphingosine-1-phosphate phosphatase 1: SGPP1; sphingosine-1-phosphate phosphotase 2: SGPP2.
* Galactosylceramide => N-Acylsphingosine. Galactosylceramide + H2O <=> D-Galactose + N-Acylsphingosine (R03617, EC 3.2.1.46). Catalysed by galactosylceramidase: GALC (131187826).
* Sphingomyelin => N-Acylsphingosine. Sphingomyelin + H2O <=> N-Acylsphingosine + Choline phosphate (R02541, EC 3.1.4.12). Catalysed by sphingomyelin phosphodiesterase: 131199352; sphingomyelin phosphodiesterase 2: SMPD2 (131194415); sphingomyelin phosphodiesterase 3: SMPD3 (131184377), 131196358; sphingomyelin phosphodiesterase 4: SMPD4 (131185604); ectonucleotide pyrophosphatase/phosphodiesterase family member 7: 131185031, ENPP7 (131192123).
* N-Acylsphingosine <=> Sphingomyelin. N-Acylsphingosine + Phosphatidylcholine <=> Sphingomyelin + 1,2-Diacyl-sn-glycerol (R08969, EC 2.7.8.27). Catalysed by sphingomyelin synthase / ceramide phosphoethanolamine synthase / phosphatidylethanolamine phospholipase C: SGMS1 (131200843), SGMS2 (131203574).
* N-Acylsphingosine => Ceramide phosphoethanolamine. Phosphatidylethanolamine + N-Acylsphingosine <=> Ceramide phosphoethanolamine + 1,2-Diacyl-sn-glycerol (R13541, EC 2.7.8.48). Catalysed by sphingomyelin synthase / ceramide phosphoethanolamine synthase / phosphatidylethanolamine phospholipase C: SGMS1, SGMS2; ceramide phosphoethanolamine synthase / phosphatidylethanolamine phospholipase C: SAMD8 (131200947).
* Digalactosylceramide => Galactosylceramide. Digalactosylceramide + H2O <=> Galactosylceramide + D-Galactose (R04019, EC 3.2.1.22). Catalysed by alpha-galactosidase: GLA (131205154).
* Sulfatide => Galactosylceramide. Sulfatide + H2O <=> Galactosylceramide + Sulfate (R04856, EC 3.1.6.8). Catalysed by arylsulfatase A: ARSA (131202673).
* Digalactosylceramide => Digalactosylceramide sulfate. 3'-Phosphoadenylyl sulfate + Digalactosylceramide <=> Adenosine 3',5'-bisphosphate + Digalactosylceramide sulfate (R05105, EC 2.8.2.11). Catalysed by galactosylceramide sulfotransferase: GAL3ST1.
* Sphingosine => N-Acylsphingosine. Acyl-CoA + Sphingosine <=> CoA + N-Acylsphingosine (R01496, EC 2.3.1.291, 2.3.1.297, 2.3.1.298, 2.3.1.299). Catalysed by sphingoid base N-stearoyltransferase: CERS1; sphingoid base N-palmitoyltransferase: CERS5, CERS6; very-long-chain ceramide synthase: CERS2, 131188403, CERS4; very-long-chain ceramide synthase / ultra-long-chain ceramide synthase: CERS3.
* Sphingosine => Psychosine. UDP-alpha-D-galactose + Sphingosine <=> UDP + Psychosine (R01928, EC 2.4.1.47). Catalysed by ceramide galactosyltransferase: UGT8.
* Psychosine => Sphingosine. Psychosine + H2O <=> D-Galactose + Sphingosine (R13179, EC 3.2.1.46). Catalysed by galactosylceramidase: GALC.
* Glucosylceramide => N-Acylsphingosine. Glucosylceramide + H2O <=> D-Glucose + N-Acylsphingosine (R01498, EC 3.2.1.45). Catalysed by glucosylceramidase: 131186597, 131186632, 131186803, 131186812; non-lysosomal glucosylceramidase: GBA2 (131192919).
* Lactosylceramide => Glucosylceramide. Lactosylceramide + H2O <=> Glucosylceramide + D-Galactose (R03355, EC 3.2.1.23). Catalysed by beta-galactosidase: GLB1 (131198846).
* Lactosylceramide => Lactosylceramide sulfate. 3'-Phosphoadenylyl sulfate + Lactosylceramide <=> Adenosine 3',5'-bisphosphate + Lactosylceramide sulfate (R12960, EC 2.8.2.11). Catalysed by galactosylceramide sulfotransferase: GAL3ST1.
* Lactosylceramide sulfate => Lactosylceramide. Lactosylceramide sulfate + H2O <=> Lactosylceramide + Sulfate (R12961, EC 3.1.6.8). Catalysed by arylsulfatase A: ARSA.
* Lactosylceramide sulfate => Gangliotriaosylceramide-II3 sulfate. UDP-N-acetyl-D-galactosamine + Lactosylceramide sulfate <=> UDP + Gangliotriaosylceramide-II3 sulfate (R12962, EC 2.4.1.92). Catalysed by (N-Acetylneuraminyl)-galactosylglucosylceramide N-acetylgalactosaminyltransferase: B4GALNT1 (131190792).
* Gangliotriaosylceramide-II3 sulfate => Lactosylceramide sulfate. Gangliotriaosylceramide-II3 sulfate + H2O <=> Lactosylceramide sulfate + N-Acetyl-D-galactosamine (R12963, EC 3.2.1.52). Catalysed by hexosaminidase: HEXA (131184637), HEXB (131191246).
* Sphingosine 1-phosphate => Sphingosine. Sphingosine 1-phosphate + H2O <=> Sphingosine + Orthophosphate (R06521, EC 3.1.3.4). Catalysed by phospholipid phosphatase: PLPP2, 131190639, PLPP3; sphingosine-1-phosphate phosphatase 1: SGPP1; sphingosine-1-phosphate phosphotase 2: SGPP2.
* GM4 => Galactosylceramide. Galactosylceramide + N-Acetylneuraminate <=> GM4 + H2O (R04018, EC 3.2.1.18). Catalysed by sialidase-1: NEU1 (131192338); sialidase-2/3/4: 131199680, 131199681, 131200036, NEU4 (131201374).
* Globoside => alpha-D-Galactosyl-(1->4)-beta-D-galactosyl-(1->4)-beta-D-glucosyl-(1<->1)-ceramide. alpha-D-Galactosyl-(1->4)-beta-D-galactosyl-(1->4)-beta-D-glucosyl-(1<->1)-ceramide + N-Acetyl-D-galactosamine <=> Globoside + H2O (R04184, EC 3.2.1.52). Catalysed by hexosaminidase: HEXA, HEXB.
* alpha-D-Galactosyl-(1->4)-beta-D-galactosyl-(1->4)-beta-D-glucosyl-(1<->1)-ceramide => Lactosylceramide. alpha-D-Galactosyl-(1->4)-beta-D-galactosyl-(1->4)-beta-D-glucosyl-(1<->1)-ceramide + H2O <=> D-Galactose + Lactosylceramide (R03618, EC 3.2.1.22). Catalysed by alpha-galactosidase: GLA.
* D-Galactosyl-N-acetyl-D-galactosaminyl-(N-acetylneuraminyl)-D-galactosyl-D-glucosylceramide => N-Acetyl-D-galactosaminyl-(N-acetylneuraminyl)-D-galactosyl-D-glucosylceramide. D-Galactosyl-N-acetyl-D-galactosaminyl-(N-acetylneuraminyl)-D-galactosyl-D-glucosylceramide + H2O <=> N-Acetyl-D-galactosaminyl-(N-acetylneuraminyl)-D-galactosyl-D-glucosylceramide + D-Galactose (R04633, EC 3.2.1.23). Catalysed by beta-galactosidase: GLB1.
* N-Acetyl-D-galactosaminyl-(N-acetylneuraminyl)-D-galactosyl-D-glucosylceramide => GM3. N-Acetyl-D-galactosaminyl-(N-acetylneuraminyl)-D-galactosyl-D-glucosylceramide + H2O <=> GM3 + N-Acetyl-D-galactosamine (R04586, EC 3.2.1.52). Catalysed by hexosaminidase: HEXA, HEXB.
* GM3 => Lactosylceramide. Lactosylceramide + N-Acetylneuraminate <=> GM3 + H2O (R03491, EC 3.2.1.18). Catalysed by sialidase-1: NEU1; sialidase-2/3/4: 131199680, 131199681, 131200036, NEU4.
* GA1 => GA2. GA1 + H2O <=> GA2 + D-Galactose (R05112, EC 3.2.1.23). Catalysed by beta-galactosidase: GLB1.
* GA2 => Lactosylceramide. GA2 + H2O <=> Lactosylceramide + N-Acetyl-D-galactosamine (R03492, EC 3.2.1.52). Catalysed by hexosaminidase: HEXA, HEXB.
* D-Glucosylsphingosine => Sphingosine. D-Glucosylsphingosine + H2O <=> D-Glucose + Sphingosine (R13178, EC 3.2.1.45). Catalysed by glucosylceramidase: 131186597, 131186632, 131186803, 131186812; non-lysosomal glucosylceramidase: GBA2.

## Other genes on the map
* 131200443: prosaposin-like isoform X1 [K12382]
* 131200793: prosaposin-like [K12382]
* GM2A (131189580): ganglioside GM2 activator [K12383]

## Modules complete in this genome
* Lactosylceramide biosynthesis (M00066)
* Sphingosine biosynthesis (M00099)
* Sphingosine degradation (M00100)
* Sulfoglycolipids biosynthesis, ceramide/1-alkyl-2-acylglycerol => sulfatide/seminolipid (M00067)
* Ceramide biosynthesis (M00094)
